Pathway: Ascorbate and aldarate metabolism - Agrobacterium vitis VAT03-9
KEGG pathway avv00053
Organism: Agrobacterium vitis VAT03-9 (Prokaryotes > Bacteria > Alphaproteobacteria > Agrobacterium)
Genes are placed on KEGG's reference pathway by orthology. The organism may not use every step.
Class: Metabolism > Carbohydrate metabolism

## UDP-GlcA/GalA biosynthesis, UDP-Glc => UDP-GlcA => UDP-GalA (module M00999, complete in this genome)
1) UDP-glucose => UDP-glucuronate. UDP-glucose + H2O + 2 NAD+ <=> UDP-glucuronate + 2 NADH + 2 H+ (R00286, EC 1.1.1.22). Catalysed by UDPglucose 6-dehydrogenase: RvVAT039_27360.
2) UDP-glucuronate <=> UDP-D-galacturonate (R01385, EC 5.1.3.6). Catalysed by UDP-glucuronate 4-epimerase: lspL (RvVAT039_11900).

## Further reactions
  L-Gulonate <=> L-Gulono-1,4-lactone. L-Gulono-1,4-lactone + H2O <=> L-Gulonate (R02933, EC 3.1.1.17). Catalysed by gluconolactonase: gnl (RvVAT039_40540).
  L-Galactose => L-Galactono-1,4-lactone. L-Galactose + NAD+ <=> L-Galactono-1,4-lactone + NADH + H+ (R07675, EC 1.1.1.122). Catalysed by D-threo-aldose 1-dehydrogenase: RvVAT039_35520.
  D-Glucuronolactone <=> D-Glucarate. D-Glucuronolactone + NAD+ + 2 H2O <=> D-Glucarate + NADH + H+ (R02957, EC 1.2.1.3). Catalysed by aldehyde dehydrogenase (NAD+): RvVAT039_08640, RvVAT039_40130, RvVAT039_pl07130, RvVAT039_pl10670.
  5-Dehydro-4-deoxy-D-glucarate <=> 2,5-Dioxopentanoate. 5-Dehydro-4-deoxy-D-glucarate <=> 2,5-Dioxopentanoate + H2O + CO2 (R02279, EC 4.2.1.41). Catalysed by 5-dehydro-4-deoxyglucarate dehydratase: RvVAT039_40390.
  2,5-Dioxopentanoate <=> 2-Oxoglutarate. 2,5-Dioxopentanoate + NADP+ + H2O <=> 2-Oxoglutarate + NADPH + H+ (R00264, EC 1.2.1.26, 1.2.1.3). Catalysed by aldehyde dehydrogenase (NAD+): RvVAT039_08640, RvVAT039_40130, RvVAT039_pl07130, RvVAT039_pl10670; 2,5-dioxopentanoate dehydrogenase: RvVAT039_11800.
  D-Galacturonate => D-Galactaro-1,5-lactone. D-Galacturonate + NAD+ <=> D-Galactaro-1,5-lactone + NADH + H+ (R10841, EC 1.1.1.203). Catalysed by uronate dehydrogenase: RvVAT039_40330.
  L-Arabinonate <=> 2-Dehydro-3-deoxy-L-arabinonate. L-Arabinonate <=> 2-Dehydro-3-deoxy-L-arabinonate + H2O (R02522, EC 4.2.1.25). Catalysed by L-arabonate dehydrase: ilvD5 (RvVAT039_11780).

## Modules complete in this genome
  UDP-GlcA/GalA biosynthesis, UDP-Glc => UDP-GlcA => UDP-GalA (M00999)
